AGORA2 Phocaeicola abscessus CCUG 55929: Glycolysis/gluconeogenesis
Organism: Phocaeicola abscessus CCUG 55929
19 reactions and 17 genes.
Reactions are grouped by the subsystem they have in other AGORA2 strains.

1. Enolase, EC 4.2.1.11
   D-Glycerate 2-phosphate <=> H2O + Phosphoenolpyruvate  (cytoplasm)
   Genes: eno [BN102_RS00895]

2. aldose 1-epimerase (glucose), reversible, EC 5.1.3.3
   beta D-glucose <=> D-glucose  (cytoplasm)
   Genes: BN102_RS01415 or BN102_RS06510 or BN102_RS07240

3. Hexokinase (D-Glucose:ATP), EC 2.7.1.1, 2.7.1.2
   ATP + D-glucose => ADP + D-Glucose 6-phosphate + H+  (cytoplasm)
   Genes: BN102_RS07120

4. alpha-D-Glucose 6-phosphate ketol-isomerase, EC 5.3.1.9
   D-Glucose 6-phosphate <=> beta-D-glucose 6-phosphate  (cytoplasm)
   Genes: BN102_RS04265

5. beta-D-Glucose 6-phosphate ketol-isomerase, EC 5.3.1.9
   beta-D-glucose 6-phosphate <=> D-Fructose 6-phosphate  (cytoplasm)
   Genes: BN102_RS04265

6. Phosphofructokinase, EC 2.7.1.11
   ATP + D-Fructose 6-phosphate => ADP + D-Fructose 1,6-bisphosphate + H+  (cytoplasm)
   Genes: pfkA [BN102_RS05110]

7. Fructose-Bisphosphate Aldolase, EC 4.1.2.13
   D-Fructose 1,6-bisphosphate <=> Dihydroxyacetone phosphate + Glyceraldehyde 3-phosphate  (cytoplasm)
   Genes: BN102_RS03010

8. Triose-Phosphate Isomerase, EC 5.3.1.1
   Dihydroxyacetone phosphate <=> Glyceraldehyde 3-phosphate  (cytoplasm)
   Genes: tpiA [BN102_RS03525]

9. Glyceraldehyde-3-Phosphate Dehydrogenase, EC 1.2.1.12, 1.2.1.59
   Glyceraldehyde 3-phosphate + NAD+ + phosphate <=> 3-Phospho-D-glyceroyl phosphate + H+ + NADH  (cytoplasm)
   Genes: gap [BN102_RS04540]

10. Phosphoglycerate Kinase, EC 2.7.2.3
   3-Phospho-D-glycerate + ATP <=> 3-Phospho-D-glyceroyl phosphate + ADP  (cytoplasm)
   Genes: BN102_RS03255

11. Glucose-6-Phosphate Isomerase, EC 5.3.1.9
   D-Glucose 6-phosphate <=> D-Fructose 6-phosphate  (cytoplasm)
   Genes: BN102_RS04265

12. phosphoglucomutase, EC 5.4.2.2
   beta D-Glucose 1-phosphate <=> beta-D-glucose 6-phosphate  (cytoplasm)
   Genes: BN102_RS04270

13. Phosphoglucomutase, EC 5.4.2.2, 5.4.2.5, 5.4.2.8
   D-Glucose 1-phosphate <=> D-Glucose 6-phosphate  (cytoplasm)
   Genes: BN102_RS05970

14. ATPD-glucose 6-phosphotransferase, EC 2.7.1.1
   ATP + beta D-glucose => ADP + beta-D-glucose 6-phosphate + H+  (cytoplasm)
   Genes: BN102_RS07120

15. pyruvate dehydrogenase (dihydrolipoamide dehydrogenase), EC 1.8.1.4
   dihydrolipoamide + NAD+ => H+ + lipoamide + NADH  (cytoplasm)
   Genes: lpdA [BN102_RS01750]

16. Phosphofructokinase, EC 2.7.1.11
   ATP + D-Tagatose 6-phosphate => ADP + H+ + D-Tagatose 1,6-biphosphate  (cytoplasm)
   Genes: pfkA [BN102_RS05110]

17. Phosphoglycerate Mutase, EC 5.4.2.1, 5.4.2.11, 5.4.2.12
   D-Glycerate 2-phosphate <=> 3-Phospho-D-glycerate  (cytoplasm)
   Genes: gpmA [BN102_RS08895]

18. Pyruvate,phosphate dikinase., EC 2.7.9.1
   ATP + phosphate + Pyruvate => AMP + H+ + Phosphoenolpyruvate + Diphosphate  (cytoplasm)
   Genes: ppdK [BN102_RS04715]

19. phosphoenolpyruvate synthase, EC 2.7.9.2
   ATP + H2O + Pyruvate => AMP + 2 H+ + Phosphoenolpyruvate + phosphate  (cytoplasm)
   Genes: BN102_RS03220

Genes: eno, BN102_RS03010, BN102_RS04265, BN102_RS01415, BN102_RS06510, BN102_RS07240, gap, BN102_RS07120, lpdA, pfkA, BN102_RS03255, gpmA, BN102_RS05970, BN102_RS04270, ppdK, BN102_RS03220, tpiA